Reactions with no subsystem in Arthrospira platensis NIES 39
Subsystem of EMBL GEMs Arthrospira platensis NIES 39, a genome-scale metabolic model of Arthrospira platensis NIES 39. It holds 10 reactions and 10 genes.

1. L-alanine dehydrogenase, EC 1.4.1.1
   H+ + NADH + Ammonium + Pyruvate → L-Alanine + H2O + NAD+  (cytosol)
   Genes: WP_006616003.1

2. Biomass reaction
   0.000215957 10-Formyltetrahydrofolate + 0.497466 L-Alanine + 0.000215957 S-Adenosyl-L-methionine + 0.286451 L-Arginine + 0.233442 L-Asparagine + 0.233442 L-Aspartate + 52.4155 ATP + 0.00504062 Calcium + 0.00504062 Chloride + 0.000557809 CoA + 9.68419e-05 Co2+ + 0.129292 CTP + 0.000686609 Cu2+ + 0.0886878 L-Cysteine + 0.0253397 DATP + 0.0261638 DCTP + 0.0261638 DGTP + 0.0253397 DTTP + 0.000215957 FAD + 0.00650293 Fe2+ + 0.00756142 Fe3+ + 0.254849 L-Glutamine + 0.254849 L-Glutamate + 0.59329 Glycine + 0.208303 GTP + 47.0666 H2O + 0.0917461 L-Histidine + 0.281354 L-Isoleucine + 0.189029 Potassium + 0.436303 L-Leucine + 0.332324 L-Lysine + 0.148832 L-Methionine + 0.00840103 Magnesium + 0.000215957 5,10-Methylenetetrahydrofolate + 0.000669178 Mn2+ + 9.68419e-05 Menaquinol 8 + 0.00177318 NAD+ + 0.000432883 NADP+ + 0.179414 L-Phenylalanine + 0.214074 L-Proline + 0.000215957 Pyridoxal 5'-phosphate + 0.000215957 Riboflavin + 0.208977 L-Serine + 0.004201 Sulfate + 0.000215957 5,6,7,8-Tetrahydrofolate + 0.000215957 Thiamine diphosphate + 0.245675 L-Threonine + 0.0550478 L-Tryptophan + 0.133541 L-Tyrosine + 0.0968419 Undecaprenyl-diphospho-N-acetylmuramoyl-(N-acetylglucosamine)-L-ala-D-glu-meso-2,6-diaminopimeloyl-D-ala-D-ala + 0.139553 UTP + 0.409798 L-Valine + 0.000330231 Zinc → 52.2462 ADP + 52.2462 H+ + 52.242 Phosphate + 0.749462 Diphosphate  (cytosol)

3. Cysteine transaminase irreversible, EC 2.6.1.3
   L-Glutamate + Mercaptopyruvate → 2-Oxoglutarate + L-Cysteine  (cytosol)

4. Cysteine lyase (nadph)
   L-Cysteine + H+ + NADPH → L-Alanine + Hydrogen sulfide + NADP+  (cytosol)
   Genes: WP_014277404.1

5. NAD(P)H-flavin oxidoreductase, EC 1.5.1.39
   Reduced FMN + NADP+ → FMN + H+ + NADPH  (cytosol)
   Genes: WP_006618237.1

6. Ferredoxin thioredoxin reductase, EC 1.8.7.2
   2 H+ + Oxidized thioredoxin + 2 Reduced ferredoxin → Reduced thioredoxin + 2 Oxidized ferredoxin  (cytosol)
   Genes: WP_014274221.1

7. Glutaredoxin reductase, EC 1.8.4.2
   Glutaredoxin (oxidized) + 2 Reduced glutathione → Glutaredoxin (reduced) + Oxidized glutathione  (cytosol)
   Genes: WP_006620286.1 or WP_014274927.1

8. Acetohydroxy acid isomeroreductase, EC 1.1.1.86
   (S)-2-Acetolactate + H+ + NADPH → (R)-2,3-Dihydroxy-3-methylbutanoate + NADP+  (cytosol)
   Genes: WP_043468462.1

9. Nicotinate phosphoribosyltransferase
   Nicotinate D-ribonucleotide + Diphosphate ⇌ H+ + Nicotinate + 5-Phospho-alpha-D-ribose 1-diphosphate  (cytosol)
   Genes: WP_006617181.1

10. NADH oxidase, EC 1.6.3.3
   H+ + NADH + O2 → Hydrogen peroxide + NAD+  (cytosol)
   Genes: WP_006616993.1 and WP_014275399.1